# Nucleotide metabolism > purines > ribonucleotide (RN) anabolism > aminoimidazole RN synthase

Organism: Spirodela polyrhiza
Source: MapMan bin assignment (PLAZA 5.0)

Genes assigned to this bin (1):
- Spipo9G0008500

Identifier: 6.1.1.5
Parent bin: Nucleotide metabolism > purines > ribonucleotide (RN) anabolism
